Organism: Hydrocarboniphaga daqingensis. Proteins placed by automatic annotation (unreviewed entries).

Member: alpha,alpha-trehalose-phosphate synthase (UDP-forming) (EC 2.4.1.15). Genes: SAMN04488068_0169 (A0A1M5JTI5)
  D-glucose 6-phosphate + UDP-alpha-D-glucose = alpha,alpha-trehalose 6-phosphate + UDP + H(+) [RHEA:18889]
Member: trehalose-phosphatase (EC 3.1.3.12). Genes: SAMN04488068_0168 (A0A1M5JSK3)
  alpha,alpha-trehalose 6-phosphate + H2O = alpha,alpha-trehalose + phosphate [RHEA:23420]
Other members. Genes: SAMN04488068_3115 (A0A1M5RNY2)

Pathway: trehalose biosynthesis (glycan biosynthesis) in Hydrocarboniphaga daqingensis.
